# Lipopolysaccharide biosynthesis - Rickettsia peacockii
KEGG pathway rpk00540
Organism: Rickettsia peacockii (Prokaryotes > Bacteria > Alphaproteobacteria > Rickettsia)
Derived from the reference map by orthology, which does not show that the pathway is active here.
Class: Metabolism > Glycan biosynthesis and metabolism

[KDO2-lipid A biosynthesis, Raetz pathway, LpxL-LpxM type (module M00060, partly present)]
1) UDP-N-acetyl-alpha-D-glucosamine => UDP-3-O-(3-hydroxytetradecanoyl)-N-acetylglucosamine. (3R)-3-Hydroxytetradecanoyl-[acyl-carrier protein] + UDP-N-acetyl-alpha-D-glucosamine <=> Acyl-carrier protein + UDP-3-O-(3-hydroxytetradecanoyl)-N-acetylglucosamine (R04567, EC 2.3.1.129). Catalysed by UDP-N-acetylglucosamine acyltransferase: RPR_00035.
2) UDP-3-O-(3-hydroxytetradecanoyl)-N-acetylglucosamine => UDP-3-O-(3-hydroxytetradecanoyl)-D-glucosamine. UDP-3-O-(3-hydroxytetradecanoyl)-N-acetylglucosamine + H2O <=> UDP-3-O-(3-hydroxytetradecanoyl)-D-glucosamine + Acetate (R04587, EC 3.5.1.108). Catalysed by UDP-3-O-[3-hydroxymyristoyl] N-acetylglucosamine deacetylase: lpxC (RPR_02180).
3) UDP-3-O-(3-hydroxytetradecanoyl)-D-glucosamine => UDP-2,3-bis(3-hydroxytetradecanoyl)glucosamine. UDP-3-O-(3-hydroxytetradecanoyl)-D-glucosamine + (3R)-3-Hydroxytetradecanoyl-[acyl-carrier protein] <=> UDP-2,3-bis(3-hydroxytetradecanoyl)glucosamine + Acyl-carrier protein (R04550, EC 2.3.1.191). Catalysed by UDP-3-O-[3-hydroxymyristoyl] glucosamine N-acyltransferase: lpxD (RPR_00045).
4) UDP-2,3-bis(3-hydroxytetradecanoyl)glucosamine => Lipid X. UDP-2,3-bis(3-hydroxytetradecanoyl)glucosamine + H2O <=> UMP + Lipid X (R04549, EC 3.6.1.54). Catalysed by UDP-2,3-diacylglucosamine hydrolase: RPR_01465.
5) UDP-2,3-bis(3-hydroxytetradecanoyl)glucosamine + Lipid X => Lipid A disaccharide. UDP-2,3-bis(3-hydroxytetradecanoyl)glucosamine + Lipid X <=> UDP + Lipid A disaccharide (R04606, EC 2.4.1.182). Catalysed by lipid-A-disaccharide synthase: lpxB (RPR_04525).
6) Lipid A disaccharide => 2,3,2'3'-Tetrakis(3-hydroxytetradecanoyl)-D-glucosaminyl-1,6-beta-D-glucosamine 1,4'-bisphosphate. ATP + Lipid A disaccharide <=> ADP + 2,3,2'3'-Tetrakis(3-hydroxytetradecanoyl)-D-glucosaminyl-1,6-beta-D-glucosamine 1,4'-bisphosphate (R04657, EC 2.7.1.130). Catalysed by tetraacyldisaccharide 4'-kinase: lpxK (RPR_01355).
7) 2,3,2'3'-Tetrakis(3-hydroxytetradecanoyl)-D-glucosaminyl-1,6-beta-D-glucosamine 1,4'-bisphosphate => 3-Deoxy-D-manno-octulosonyl-lipid IV(A). 2,3,2'3'-Tetrakis(3-hydroxytetradecanoyl)-D-glucosaminyl-1,6-beta-D-glucosamine 1,4'-bisphosphate + CMP-3-deoxy-D-manno-octulosonate <=> 3-Deoxy-D-manno-octulosonyl-lipid IV(A) + CMP (R04658, EC 2.4.99.12). Catalysed by 3-deoxy-D-manno-octulosonic-acid transferase: RPR_02690.
8) 3-Deoxy-D-manno-octulosonyl-lipid IV(A) => KDO2-lipid IVA. 3-Deoxy-D-manno-octulosonyl-lipid IV(A) + CMP-3-deoxy-D-manno-octulosonate <=> KDO2-lipid IVA + CMP (R05074, EC 2.4.99.13). Catalysed by 3-deoxy-D-manno-octulosonic-acid transferase: RPR_02690.
9) KDO2-lipid IVA => Lauroyl-KDO2-lipid IV(A). Dodecanoyl-[acyl-carrier protein] + KDO2-lipid IVA <=> Lauroyl-KDO2-lipid IV(A) + Acyl-carrier protein (R05146, EC 2.3.1.241). Catalysed by Kdo2-lipid IVA lauroyltransferase/acyltransferase: RPR_01350.
10) Lauroyl-KDO2-lipid IV(A) => KDO2-lipid A. Reaction R05075. No gene is listed for this step.

[Further reactions]
  Octadecanoyl-[acyl-carrier protein] + H. pylori KDO2-lipid IVA <=> Stearoyl-KDO2-lipid IVA + Acyl-carrier protein (R12193, EC 2.3.1.-). Catalysed by Kdo2-lipid IVA lauroyltransferase/acyltransferase: RPR_01350.
  3-Deoxy-D-manno-octulosonyl-lipid IV(A) + CMP-3-deoxy-D-manno-octulosonate <=> Di[3-deoxy-D-manno-octulosonyl]-lipid IV(A) + CMP (R06285, EC 2.4.99.13). Catalysed by 3-deoxy-D-manno-octulosonic-acid transferase: RPR_02690.
